Glycosylphosphatidylinositol-anchor biosynthesis in Loxodonta africana

Class: Glycolipid biosynthesis. Proteins placed by automatic annotation (unreviewed entries).

Member: phosphatidylinositol N-acetylglucosaminyltransferase (EC 2.4.1.198). Genes: PIGA (G3SUR7)
  a 1,2-diacyl-sn-glycero-3-phospho-(1D-myo-inositol) + UDP-N-acetyl-alpha-D-glucosamine = a 6-(N-acetyl-alpha-D-glucosaminyl)-1-(1,2-diacyl-sn-glycero-3-phospho)-1D-myo-inositol + UDP + H(+) [RHEA:14789]
Other members. Genes: LOC100676115 (G3SR92), ENSLAFG00000004145.3 (G3STQ0), PIGF (G3SU23), ENSLAFG00000007301.3 (G3SZR4), PIGX (G3T1M3), PIGS (G3T3Z1), PIGV (G3THG1), PIGL (G3TJL3), PIGU (G3TJQ3), ENSLAFG00000022665.2 (G3TNU3), ENSLAFG00000000484.1 (G3TPA9), ENSLAFG00000021632.2 (G3TPF3), PIGW (G3U9N2), PIGC (G3UL54)
